# Protein homeostasis > ubiquitin-proteasome system > ubiquitin-fold protein conjugation > Cullin-based ubiquitylation complexes > SKP1-CUL1-FBX (SCF) E3 ubiquitin ligase complexes > target protein binding component SKP1/ASK1

Organism: Manihot esculenta
Source: MapMan bin assignment (MapMan store resource 540)

Genes assigned to this bin (11):
LOC110606106, LOC110615882, LOC110599759, LOC110614129, manes.02g108400, LOC110609466, LOC110612838, LOC110599723, manes.02g108500, LOC110616454, LOC110609365

Identifier: 19.2.2.8.1.2
Parent bin: Protein homeostasis > ubiquitin-proteasome system > ubiquitin-fold protein conjugation > Cullin-based ubiquitylation complexes > SKP1-CUL1-FBX (SCF) E3 ubiquitin ligase complexes
